Valine, leucine and isoleucine degradation - Moraxella bovis
KEGG pathway mboi00280
Organism: Moraxella bovis (Prokaryotes > Bacteria > other Gammaproteobacteria > Moraxella)
The steps and any description are KEGG's general ones. This genome's genes are matched to them by orthology.
Class: Metabolism > Amino acid metabolism

[Reactions]
* L-Leucine <=> 4-Methyl-2-oxopentanoate. L-Leucine + 2-Oxoglutarate <=> 4-Methyl-2-oxopentanoate + L-Glutamate (R01090, EC 2.6.1.42). Catalysed by branched-chain amino acid aminotransferase: DQF64_07930.
* Enzyme N6-(dihydrolipoyl)lysine => Enzyme N6-(lipoyl)lysine. Enzyme N6-(dihydrolipoyl)lysine + NAD+ <=> Enzyme N6-(lipoyl)lysine + NADH + H+ (R07618, EC 1.8.1.4). Catalysed by dihydrolipoyl dehydrogenase: lpdA (DQF64_00675).
* 2-Methylbut-2-enoyl-CoA => (2S,3S)-3-Hydroxy-2-methylbutanoyl-CoA. (2S,3S)-3-Hydroxy-2-methylbutanoyl-CoA <=> 2-Methylbut-2-enoyl-CoA + H2O (R04204, EC 4.2.1.17). Catalysed by 3-hydroxyacyl-CoA dehydrogenase / enoyl-CoA hydratase / 3-hydroxybutyryl-CoA epimerase / enoyl-CoA isomerase: DQF64_00760.
* (2S,3S)-3-Hydroxy-2-methylbutanoyl-CoA <=> 2-Methylacetoacetyl-CoA. (2S,3S)-3-Hydroxy-2-methylbutanoyl-CoA + NAD+ <=> 2-Methylacetoacetyl-CoA + NADH + H+ (R04203, EC 1.1.1.35). Catalysed by 3-hydroxyacyl-CoA dehydrogenase / enoyl-CoA hydratase / 3-hydroxybutyryl-CoA epimerase / enoyl-CoA isomerase: DQF64_00760.
* 2-Methylacetoacetyl-CoA => Propanoyl-CoA + Acetyl-CoA. Propanoyl-CoA + Acetyl-CoA <=> CoA + 2-Methylacetoacetyl-CoA (R00927, EC 2.3.1.16). Catalysed by acetyl-CoA acyltransferase: DQF64_00780.
* Acetyl-CoA <=> Acetoacetyl-CoA. 2 Acetyl-CoA <=> CoA + Acetoacetyl-CoA (R00238, EC 2.3.1.16, 2.3.1.9). Catalysed by acetyl-CoA C-acetyltransferase: DQF64_07950; acetyl-CoA acyltransferase: DQF64_00780.
* 2-Methylprop-2-enoyl-CoA => (S)-3-Hydroxyisobutyryl-CoA. 2-Methylprop-2-enoyl-CoA + H2O <=> (S)-3-Hydroxyisobutyryl-CoA (R04224, EC 4.2.1.17). Catalysed by 3-hydroxyacyl-CoA dehydrogenase / enoyl-CoA hydratase / 3-hydroxybutyryl-CoA epimerase / enoyl-CoA isomerase: DQF64_00760.
* 3-Methylcrotonyl-CoA <=> 3-Hydroxyisovaleryl-CoA. 3-Hydroxyisovaleryl-CoA <=> 3-Methylcrotonyl-CoA + H2O (R04137, EC 4.2.1.17). Catalysed by 3-hydroxyacyl-CoA dehydrogenase / enoyl-CoA hydratase / 3-hydroxybutyryl-CoA epimerase / enoyl-CoA isomerase: DQF64_00760.
* Acetoacetate <=> Acetoacetyl-CoA. Succinyl-CoA + Acetoacetate <=> Succinate + Acetoacetyl-CoA (R00410, EC 2.8.3.5). Catalysed by 3-oxoacid CoA-transferase subunit A: DQF64_04140; 3-oxoacid CoA-transferase subunit B: DQF64_04135.
* L-Valine <=> 3-Methyl-2-oxobutanoic acid. L-Valine + 2-Oxoglutarate <=> 3-Methyl-2-oxobutanoic acid + L-Glutamate (R01214, EC 2.6.1.42). Catalysed by branched-chain amino acid aminotransferase: DQF64_07930.
* L-Isoleucine <=> (S)-3-Methyl-2-oxopentanoic acid. L-Isoleucine + 2-Oxoglutarate <=> (S)-3-Methyl-2-oxopentanoic acid + L-Glutamate (R02199, EC 2.6.1.42). Catalysed by branched-chain amino acid aminotransferase: DQF64_07930.
